Biotin biosynthesis in Prauserella muralis

Class: Cofactor biosynthesis. Proteins placed by automatic annotation (unreviewed entries).

Sub-pathway: 7,8-diaminononanoate from 8-amino-7-oxononanoate (SAM route)
Step 1 of 1: adenosylmethionine--8-amino-7-oxononanoate transaminase (EC 2.6.1.62). Genes: bioA (BAY60_12500, A0A2V4AZ22)
  (8S)-8-amino-7-oxononanoate + S-adenosyl-L-methionine = S-adenosyl-4-methylsulfanyl-2-oxobutanoate + (7R,8S)-7,8-diammoniononanoate [RHEA:16861]

Sub-pathway: biotin from 7,8-diaminononanoate
Step 1 of 2: dethiobiotin synthase (EC 6.3.3.3). Genes: bioD (BAY60_12510, A0A2V4AZG9)
  (7R,8S)-7,8-diammoniononanoate + CO2 + ATP = (4R,5S)-dethiobiotin + ADP + phosphate + 3 H(+) [RHEA:15805]
Step 2 of 2: biotin synthase (EC 2.8.1.6). Genes: bioB (BAY60_12515, A0A2V4AZV7)
  (4R,5S)-dethiobiotin + (sulfur carrier)-SH + 2 reduced [2Fe-2S]-[ferredoxin] + 2 S-adenosyl-L-methionine = (sulfur carrier)-H + biotin + 2 5'-deoxyadenosine + 2 L-methionine + 2 oxidized [2Fe-2S]-[ferredoxin] [RHEA:22060]

Not placed at a step:
Other members. Genes: BAY60_33535 (A0A2V4AGI4)
